Organism: Arabidopsis thaliana Ler
Source: LerCyc enzyme list, placed on PMN pathways by enzyme name (computationally predicted pathway/genome database)

Reaction steps:
1. formaldehyde + glutathione => S-(hydroxymethyl)glutathione (EC 4.4.1.22; spontaneous)
2. S-(hydroxymethyl)glutathione + NAD(P)+ => S-formylglutathione + NAD(P)H + H+ (EC 1.1.1.284)
   enzyme: S-(hydroxymethyl)glutathione dehydrogenase, encoded by GENE-AXX17_AT5G42040
3. S-formylglutathione + H2O => H+ + formate + glutathione (EC 3.1.2.12)
   enzyme: S-formylglutathione hydrolase, encoded by GENE-AXX17_AT2G38800

Genes (2): GENE-AXX17_AT5G42040, GENE-AXX17_AT2G38800

The pathway described above is: formaldehyde oxidation II (glutathione-dependent)

Identifier: PWY-1801
Synonyms: formaldehyde oxidation II (GSH-dependent)
Pathway class: Formaldehyde Oxidation
Evidence in the reference record: experimental

Summary (from the reference record of this pathway):
This pathway is required for the detoxification of formaldehyde and occurs in both bacteria and eukaryotes. Two enzymes involved in this pathway have been characterized in Arabidopsis thaliana: S-formylglutathione hydrolase [PMID 11888210] and glutathione-dependent formaldehyde dehydrogenase [PMID 8944774, 17087482].
